Organism: Triticum turgidum

Inferred computationally, by protein orthology, from the curated rice pathway; names of forms and residue numbers follow that pathway's proteins.

Steps (the source gives no order):

1. PIN LIKES mediated auxin transport from endoplasmic reticulum to cytosol
Reaction: IAA [endoplasmic reticulum lumen] => IAA [cytosol]
Catalyst: PILS homolog auxin transporter [endoplasmic reticulum membrane], auxin transmembrane transporter activity
Where:
  IAA = indole-3-acetic acid
  PILS homolog auxin transporter = any of Homologues of PILS1, Homologues of PILS2, Homologues of PILS6a, Homologues of PILS7a
  Homologues of PILS1 = any of TRITD5Av1G160330, TRITD5Bv1G152290
  Homologues of PILS2 = any of TRITD3Bv1G277420, TRITD3Av1G282020
  Homologues of PILS6a = any of TRITD3Bv1G192840, TRITD3Av1G210050
  Homologues of PILS7a = any of TRITD5Bv1G184880, TRITD5Av1G192640

2. IAA transport from vacuolar lumen to cytoplasm: WAT1 mediated
Reaction: IAA [plant-type vacuole lumen] => IAA [cytosol]
Catalyst: Homologues of WAT1 homolog [plant-type vacuole membrane], auxin transmembrane transporter activity
Where:
  Homologues of WAT1 homolog = any of TRITD3Bv1G001850, TRITD3Av1G003130

Participating genes (10): TRITD3Av1G003130, TRITD3Av1G210050, TRITD3Av1G282020, TRITD3Bv1G001850, TRITD3Bv1G192840, TRITD3Bv1G277420, TRITD5Av1G160330, TRITD5Av1G192640, TRITD5Bv1G152290, TRITD5Bv1G184880

These steps make up the pathway: Intracellular auxin transport
Plant Reactome R-TTU-8868949; GO: obsolete auxin homeostasis (GO:0010252)

Parent pathway: Auxin transport